Nitrogen metabolism in Halomonas gudaonensis CGMCC 1 6133
Subsystem of EMBL GEMs Halomonas gudaonensis CGMCC 1 6133, a genome-scale metabolic model of Halomonas gudaonensis CGMCC 1 6133. It holds 11 reactions and 14 genes.
The model file names no subsystems; reactions are grouped by the subsystem or pathway that their identifiers have in BiGG, VMH, KEGG or MetaCyc, so a group may be only a fragment of its pathway.

1. Agmatine deaminase, EC 3.5.3.12
   Agmatine + H2O → H+ + Ammonium + N-Carbamoylputrescine  (cytosol)
   Genes: WP_089682275.1

2. N-carbamoylputrescine amidohydrolase
   2 H+ + 2 H2O + N-Carbamoylputrescine → Bicarbonate + Ammonium + Putrescine  (cytosol)
   Genes: WP_089682274.1

3. Cyanate aminohydrolase, EC 4.2.1.104
   Cyanate + 3 H+ + Bicarbonate → 2 CO2 + Ammonium  (cytosol)

4. Allantoinase, EC 3.5.2.5
   Allantoin + H2O → Allantoate + H+  (cytosol)
   Genes: WP_089685760.1

5. GLYCL 2, EC 2.1.2.10
   CO2 + 5,10-Methylenetetrahydrofolate + NADH + Ammonium → Glycine + NAD+ + 5,6,7,8-Tetrahydrofolate  (cytosol)
   Genes: WP_089684284.1 or WP_089686459.1 or WP_089686461.1

6. Ferredoxin-nitrate reductase, EC 1.7.7.2
   2 H+ + Nitrate + 2 Reduced ferredoxin → H2O + Nitrite + 2 Oxidized ferredoxin  (cytosol)
   Genes: WP_089687284.1

7. Nitrate reductase (Ubiquinol-8)
   Ubiquinol-8 [cytosol] + Nitrate [periplasm] → Ubiquinone-8 [cytosol] + H2O [periplasm] + Nitrite [periplasm]
   Genes: (WP_089683170.1 and WP_089683177.1 and WP_089683389.1) or (WP_089683170.1 and WP_089683173.1 and WP_089683175.1 and WP_089683177.1 and WP_089683389.1)

8. Nitrate reductase (Menaquinol-8) (periplasm), EC 1.7.99.4
   Menaquinol 8 [cytosol] + Nitrate [periplasm] → Menaquinone 8 [cytosol] + H2O [periplasm] + Nitrite [periplasm]
   Genes: WP_089683170.1 and WP_089683177.1 and WP_089683389.1

9. Nitric Oxide reductase (cytochrome b) periplasmic
   Menaquinol 8 [cytosol] + 2 Nitric oxide [periplasm] → Menaquinone 8 [cytosol] + H2O [periplasm] + Nitrous oxide [periplasm]
   Genes: WP_089682991.1

10. Phenethylamine oxidase, EC 1.4.3.6
   H2O + O2 + Phenethylamine → Hydrogen peroxide + Ammonium + Phenylacetaldehyde  (periplasm)

11. Ureidoglycolate hydrolase, EC 3.5.3.19
   2 H+ + H2O + (-)-Ureidoglycolate → CO2 + Glyoxylate + 2 Ammonium  (cytosol)
   Genes: WP_089685764.1